# Carbohydrate metabolism > nucleotide sugar biosynthesis > UDP-L-arabinose biosynthesis > UDP-L-arabinose mutase

Organism: Utricularia gibba
Source: MapMan bin assignment (PLAZA 5.0)

Genes assigned to this bin (5):
unitig_22.g6252, unitig_22.g6488, unitig_61.g26209, unitig_62.g23389, unitig_8.g3029

Identifier: 3.13.7.3
Parent bin: Carbohydrate metabolism > nucleotide sugar biosynthesis > UDP-L-arabinose biosynthesis
